# Vancomycin resistance - Burkholderia pseudomallei 1710b
KEGG pathway bpm01502
Organism: Burkholderia pseudomallei 1710b (Prokaryotes > Bacteria > Betaproteobacteria > Burkholderia)
Genes are placed on KEGG's reference pathway by orthology. The organism may not use every step.
Class: Human Diseases > Drug resistance: antimicrobial

Genes:
- vanX (BURPS1710b_A2563): D-alanyl-D-alanine dipeptidase [K08641; EC 3.4.13.22]
- ddlB (BURPS1710b_3542): D-alanine--D-alanine ligase B [K01921; EC 6.3.2.4]
- BURPS1710b_2603: alanine racemase [K01775; EC 5.1.1.1]
- BURPS1710b_A2286: alanine racemase [K01775; EC 5.1.1.1]
- murF (BURPS1710b_3549): UDP-N-acetylmuramoylalanyl-D-glutamyl-2,6-diamino pimelate--D-alanyl-D-alanyl ligase [K01929; EC 6.3.2.10]
- mraY (BURPS1710b_3548): phospho-N-acetylmuramoyl-pentapeptide-transferase [K01000; EC 2.7.8.13]
- murG (BURPS1710b_3545): undecaprenyldiphospho-muramoylpentapeptide beta-N-acetylglucosaminyltransferase [K02563; EC 2.4.1.227]
